L-arginine biosynthesis in Paenibacillus aquistagni

Class: Amino-acid biosynthesis. Proteins placed by automatic annotation (unreviewed entries).

Sub-pathway: N(2)-acetyl-L-ornithine from L-glutamate
Step 1 of 4: amino-acid N-acetyltransferase (EC 2.3.1.1); glutamate N-acetyltransferase (EC 2.3.1.35). Genes: argJ (SAMN06295960_2833, A0A1X7KY41)
  L-glutamate + acetyl-CoA = N-acetyl-L-glutamate + CoA + H(+) [RHEA:24292]
  N(2)-acetyl-L-ornithine + L-glutamate = N-acetyl-L-glutamate + L-ornithine [RHEA:15349]
Step 2 of 4: acetylglutamate kinase (EC 2.7.2.8). Genes: argB (SAMN06295960_2834, A0A1X7KZC7)
  N-acetyl-L-glutamate + ATP = N-acetyl-L-glutamyl 5-phosphate + ADP [RHEA:14629]
Step 3 of 4: N-acetyl-gamma-glutamyl-phosphate reductase (EC 1.2.1.38). Genes: argC (SAMN06295960_2832, A0A1X7KZS0)
  N-acetyl-L-glutamate 5-semialdehyde + phosphate + NADP(+) = N-acetyl-L-glutamyl 5-phosphate + NADPH + H(+) [RHEA:21588]
Step 4 of 4: acetylornithine transaminase (EC 2.6.1.11). Genes: argD (SAMN06295960_2835, A0A1X7KZT7), argD (SAMN06295960_3841, A0A1X7LNY5)
  N(2)-acetyl-L-ornithine + 2-oxoglutarate = N-acetyl-L-glutamate 5-semialdehyde + L-glutamate [RHEA:18049]

Sub-pathway: carbamoyl phosphate from bicarbonate
Step 1 of 1: carbamoyl-phosphate synthase (glutamine-hydrolyzing) (EC 6.3.5.5). Genes: carA (SAMN06295960_0422, A0A1X7IGI9)
  hydrogencarbonate + L-glutamine + 2 ATP + H2O = carbamoyl phosphate + L-glutamate + 2 ADP + phosphate + 2 H(+) [RHEA:18633]
  L-glutamine + H2O = L-glutamate + NH4(+) [RHEA:15889]
Step 1 of 1: carbamoyl-phosphate synthase (glutamine-hydrolyzing) (EC 6.3.5.5); carbamoyl-phosphate synthase (ammonia) (EC 6.3.4.16). Genes: carB (SAMN06295960_0423, A0A1X7IG54)
  hydrogencarbonate + L-glutamine + 2 ATP + H2O = carbamoyl phosphate + L-glutamate + 2 ADP + phosphate + 2 H(+) [RHEA:18633]
  hydrogencarbonate + NH4(+) + 2 ATP = carbamoyl phosphate + 2 ADP + phosphate + 2 H(+) [RHEA:18029]

Sub-pathway: L-arginine from L-ornithine and carbamoyl phosphate
Step 2 of 3: argininosuccinate synthase (EC 6.3.4.5). Genes: argG (SAMN06295960_2837, A0A1X7KXW3)
  L-citrulline + L-aspartate + ATP = 2-(N(omega)-L-arginino)succinate + AMP + diphosphate + H(+) [RHEA:10932]
Step 3 of 3: argininosuccinate lyase (EC 4.3.2.1). Genes: argH (SAMN06295960_2838, A0A1X7KZ11)
  2-(N(omega)-L-arginino)succinate = fumarate + L-arginine [RHEA:24020]

Not placed at a step:
Other members. Genes: argR (SAMN06295960_1639, A0A1X7JKM2)
